Cysteine biosynthesis in Inhella inkyongensis IMCC1713

Genome GCF_005952805.1 (Betaproteobacteria); 5 of 8 orthologous groups present.

- CysN, Sulfate adenylyltransferase large subunit (COG2895; EC 2.7.7.4): FF090_RS14505 (WP_138857400.1, 429 aa)
- CysH, Phosphoadenylyl sulfate (PAPS) reductase (COG0175; EC 1.8.4.8): FF090_RS14495 (WP_138857398.1, 247 aa), FF090_RS14500 (WP_138857399.1, 321 aa)
- CysI, Sulfite reductase beta subunit (hemoprotein) (COG0155; EC 1.8.1.2): FF090_RS14485 (WP_138857396.1, 573 aa)
- CysE, Serine acetyltransferase (COG1045; EC 2.3.1.30): FF090_RS06515 (WP_246071530.1, 198 aa), FF090_RS11820 (WP_138856914.1, 254 aa)
- CysK, Cysteine synthase (COG0031; EC 2.5.1.47): FF090_RS08565 (WP_138856324.1, 369 aa), FF090_RS10955 (WP_138856762.1, 302 aa), FF090_RS16725 (WP_138857808.1, 305 aa)
Not found in this genome: MET3 (COG2046), CysC (COG0529), CysJ (COG0369)
